Organism: Spirodela polyrhiza
Source: MapMan bin assignment (MapMan store resource 545)

Genes assigned to this bin (1):
- spipo17g0016400

MapMan bin: Nutrient uptake > transition metal homeostasis > regulation > bHLH-Ib-class transcriptional regulator of copper/iron homeostasis
Identifier: 25.4.2.6
Parent bin: Nutrient uptake > transition metal homeostasis > regulation
